Glycolysis / Gluconeogenesis in Bacillus trypoxylicola KCTC 13244
Subsystem of EMBL GEMs Bacillus trypoxylicola KCTC 13244, a genome-scale metabolic model of Bacillus trypoxylicola KCTC 13244. It holds 17 reactions and 21 genes.
The model file names no subsystems; reactions are grouped by the subsystem or pathway that their identifiers have in BiGG, VMH, KEGG or MetaCyc, so a group may be only a fragment of its pathway.

1. Alcohol dehydrogenase (ethanol, NADP), EC 1.1.1.1, 1.1.1.184, 1.1.1.2
   Ethanol + NADP+ <=> Acetaldehyde + H+ + NADPH  (cytosol)
   Genes: WP_061948273.1

2. Enolase, EC 4.2.1.11
   D-Glycerate 2-phosphate <=> H2O + Phosphoenolpyruvate  (cytosol)
   Genes: WP_061948840.1

3. Pyruvate kinase, EC 2.7.1.40
   ADP + H+ + Phosphoenolpyruvate => ATP + Pyruvate  (cytosol)
   Genes: WP_061948509.1

4. Pyruvate dehydrogenase, EC 2.3.1.12
   CoA + NAD+ + Pyruvate => Acetyl-CoA + CO2 + NADH  (cytosol)
   Genes: (WP_045480058.1 and WP_045480060.1 and WP_061947401.1) or (WP_045480058.1 and WP_045480060.1 and WP_061947401.1 and WP_061947402.1)

5. Glycine-cleavage complex, EC 1.8.1.4
   NAD+ + Dihydrolipolprotein => H+ + NADH + Lipoylprotein  (cytosol)
   Genes: WP_045480060.1

6. Phosphoglycerate mutase, EC 5.4.2.12
   D-Glycerate 2-phosphate <=> 3-Phospho-D-glycerate  (cytosol)
   Genes: WP_061947474.1

7. Fructose-bisphosphate aldolase, EC 4.1.2.13
   D-Fructose 1,6-bisphosphate <=> Dihydroxyacetone phosphate + Glyceraldehyde 3-phosphate  (cytosol)
   Genes: WP_045489567.1

8. Triose-phosphate isomerase, EC 5.3.1.1
   Dihydroxyacetone phosphate <=> Glyceraldehyde 3-phosphate  (cytosol)
   Genes: WP_061948842.1

9. Glyceraldehyde-3-phosphate dehydrogenase, EC 1.2.1.59
   Glyceraldehyde 3-phosphate + NAD+ + Phosphate <=> 3-Phospho-D-glyceroyl phosphate + H+ + NADH  (cytosol)
   Genes: WP_045485048.1

10. Fructose-bisphosphatase, EC 3.1.3.11
   D-Fructose 1,6-bisphosphate + H2O => D-Fructose 6-phosphate + Phosphate  (cytosol)
   Genes: WP_061949073.1

11. Phosphofructokinase, EC 2.7.1.11
   ATP + D-Fructose 6-phosphate => ADP + D-Fructose 1,6-bisphosphate + H+  (cytosol)
   Genes: WP_061948508.1

12. Glucose-6-phosphate isomerase, EC 5.3.1.9
   D-Glucose 6-phosphate <=> D-Fructose 6-phosphate  (cytosol)
   Genes: WP_061947821.1

13. Glucose-6-phosphate phosphatase, EC 3.1.3.9
   D-Glucose 6-phosphate + H2O => D-Glucose + Phosphate  (cytosol)
   Genes: WP_061949186.1

14. Hexokinase (D-glucose:ATP), EC 2.7.1.2
   ATP + D-Glucose => ADP + D-Glucose 6-phosphate + H+  (cytosol)
   Genes: WP_061948415.1 or WP_061948702.1 or WP_082795398.1

15. Glycogen phosphorylase
   Glycogen + Phosphate => D-Glucose 1-phosphate  (cytosol)
   Genes: WP_082795313.1

16. Glucose-1-phosphate adenylyltransferase, EC 2.7.7.27
   ATP + D-Glucose 1-phosphate + H+ => ADPglucose + Diphosphate  (cytosol)
   Genes: WP_061948913.1

17. Glycogen synthase (ADPGlc), EC 2.4.1.21
   ADPglucose => ADP + Glycogen + H+  (cytosol)
   Genes: WP_045484026.1